Methane metabolism in Streptococcus downii
Subsystem of 1968889.3 (emmamglass/ProbioticsAndWomensHealth), a genome-scale metabolic model of Streptococcus downii. It holds 5 reactions and 6 genes.
The model file names no subsystems; reactions are grouped by the subsystem or pathway that their identifiers have in BiGG, VMH, KEGG or MetaCyc, so a group may be only a fragment of its pathway.
The model names genes by KEGG entries, such as stv:V470_04875. These are probably homologs, not this organism's own genes.

1. 5,10-methylenetetrahydromethanopterin:glycine hydroxymethyltransferase, EC 2.1.2.-, 2.1.2.1
   H4MPT + L-Serine <=> 5,10-Methylenetetrahydromethanopterin + H2O + Glycine  (cytosol)
   Genes: stv:V470_04875 or fnc:HMPREF0946_01282

2. Phosphofructokinase, EC 2.7.1.11
   ATP + D-fructose-6-phosphate <=> D-fructose-1,6-bisphosphate + ADP + H+  (cytosol)
   Genes: stv:V470_05360

3. Fructose-Bisphosphate Aldolase, Putative, EC 4.1.2.13
   Glycerone-phosphate + Glyceraldehyde3-phosphate <=> D-fructose-1,6-bisphosphate  (cytosol)
   Genes: stv:V470_06985

4. (2S)-Lactyl-2-Diphospho-5'-Guanosine:7,8-Didemethyl-8-Hydroxy-5-Deazariboflavin Lactylphosphotransferase, EC 2.7.8.28
   7,8-didemethyl-8-hydroxy-5-deazariboflavin + lactyl-(2)-diphospho-(5')-guanosine => 10-[(2S,3S,4R)-5-{[(1S)-1-carboxylatoethyl phosphonato]oxy}-2,3,4-trihydroxypentyl]-8-hydroxy- 2,4-dioxo-2H,3H,4H,10H-pyrimido[4,5-b]quinolin-3-ide + H+ + GMP  (cytosol)
   Genes: gah:GAH_01892

5. S-FORMYLGLUTATHIONE-HYDROLASE-RXN, EC 3.1.2.12
   S-Formylglutathione + H2O <=> GSH + Formate + H+  (cytosol)
   Genes: pgi:PG_0425